Glycine biosynthesis in Pollutimonas harenae

Class: Amino-acid biosynthesis. Proteins placed by automatic annotation (unreviewed entries).

Sub-pathway: glycine from L-serine
Step 1 of 1: glycine hydroxymethyltransferase (EC 2.1.2.1). Genes: glyA (H0A62_00415, A0A853GWC5)
  (6R)-5,10-methylene-5,6,7,8-tetrahydrofolate + glycine + H2O = (6S)-5,6,7,8-tetrahydrofolate + L-serine [RHEA:15481]
